A KEGG organism pathway
Organism: Pteropus vampyrus (large flying fox) (Eukaryotes > Animals > Mammals > Chiroptera)
Projected from a reference pathway through KEGG orthologs, so not all of it need apply to this organism.

Interactions and regulation (reference wiring, genes placed by orthology):
* MDM2 inhibits TP53.
* EP300/CREBBP inhibits TP53.
* PSMC1 inhibits RB1.

Genes:
* CDKN1A (105288383): cyclin-dependent kinase inhibitor 1 [K06625]
* CCND3 (105288434): G1/S-specific cyclin-D3 [K10152]
* SRF (105288466): serum response factor isoform X1 [K04378]
* KAT2B (105288623): histone acetyltransferase KAT2B [K06062; EC 2.3.1.48]
* PRKACB (105289063): cAMP-dependent protein kinase catalytic subunit beta isoform X1 [K04345; EC 2.7.11.11]
* GTF2B (105289091): transcription initiation factor IIB isoform X1 [K03124]
* GTF2H3 (105289169): general transcription factor IIH subunit 3 isoform X1 [K03143]
* 105289271: paxillin [K05760]
* MAPK1 (105289326): mitogen-activated protein kinase 1 isoform X2 [K04371; EC 2.7.11.24]
* TBPL1 (105289485): TATA box-binding protein-like protein 1 [K03120]
* CREB3L1 (105290070): cyclic AMP-responsive element-binding protein 3-like protein 1 isoform X1 [K09048]
* SNW1 (105290100): SNW domain-containing protein 1 [K06063]
* GTF2A1 (105290109): transcription initiation factor IIA subunit 1 [K03122]
* PSMC1 (105290124): 26S proteasome regulatory subunit 4 [K03062]
* ATF2 (105290195): cyclic AMP-dependent transcription factor ATF-2 [K04450]
* SND1 (105290234): staphylococcal nuclease domain-containing protein 1 isoform X1 [K15979]
* 105290282: C-C chemokine receptor type 5 [K04180]
* CCR3 (105290284): C-C chemokine receptor type 3 [K04178]
* CCR8 (105290341): C-C chemokine receptor type 8 [K04183]
* RASA2 (105290358): ras GTPase-activating protein 2 isoform X1 [K08053]
* CDC42 (105290433): cell division control protein 42 homolog isoform X1 [K04393]
* HDAC1 (105290575): histone deacetylase 1 [K06067; EC 3.5.1.98]
* USP7 (105290919): ubiquitin carboxyl-terminal hydrolase 7 isoform X1 [K11838; EC 3.4.19.12]
* TP53 (105291226): cellular tumor antigen p53 isoform X1 [K04451]
* LYN (105291403): tyrosine-protein kinase Lyn isoform X1 [K05854; EC 2.7.10.2]
* CREB3L2 (105291624): cyclic AMP-responsive element-binding protein 3-like protein 2 [K09048]
* YWHAE (105291867): 14-3-3 protein epsilon [K06630]
* RBL2 (105292082): retinoblastoma-like protein 2 [K16332]
* TRAF1 (105292663): TNF receptor-associated factor 1 [K03172]
* GSN (105292693): gelsolin [K05768]
* PMAIP1 (105292725): phorbol-12-myristate-13-acetate-induced protein 1 [K10131]
* GTF2A1L (105292902): TFIIA-alpha and beta-like factor isoform X1 [K03122]
* EIF2AK2 (105292967): interferon-induced, double-stranded RNA-activated protein kinase [K16195; EC 2.7.11.1]
* NFKB1 (105293029): nuclear factor NF-kappa-B p105 subunit isoform X1 [K02580]
* 105293217: cyclic AMP-responsive element-binding protein 5 [K09047]
* CCND2 (105293261): G1/S-specific cyclin-D2 [K10151]
* CCNA1 (105293290): cyclin-A1 [K06627]
* GRB2 (105293353): growth factor receptor-bound protein 2 isoform X1 [K04364]
* 105293481: H-2 class I histocompatibility antigen, Q10 alpha chain-like isoform X3 [K06751]
* CCR4 (105293598): C-C chemokine receptor type 4 [K04179]
* KRAS (105294059): GTPase KRas isoform X2 [K07827]
* GTF2A2 (105294269): transcription initiation factor IIA subunit 2 [K03123]
* CDK6 (105294446): cyclin-dependent kinase 6 isoform X1 [K02091; EC 2.7.11.22]
* RAC1 (105294623): LOW QUALITY PROTEIN: ras-related C3 botulinum toxin substrate 1 [K04392]
* REL (105294641): proto-oncogene c-Rel isoform X1 [K09254]
* CASP3 (105294710): caspase-3 [K02187; EC 3.4.22.56]
* HDAC11 (105294980): histone deacetylase 11 isoform X1 [K11418; EC 3.5.1.98]
* TRAF5 (105295002): TNF receptor-associated factor 5 isoform X2 [K09849]
* HDAC9 (105295022): histone deacetylase 9 [K11409; EC 3.5.1.98]
* SCIN (105295067): adseverin [K05768]
* HDAC2 (105295257): histone deacetylase 2 [K06067; EC 3.5.1.98]
* RBPJ (105295656): recombining binding protein suppressor of hairless isoform X1 [K06053]
* CHD4 (105295965): chromodomain-helicase-DNA-binding protein 4 isoform X1 [K11643; EC 5.6.2.-]
* LTBR (105295976): tumor necrosis factor receptor superfamily member 3 isoform X3 [K03159]
* 105296305: histone H2B 1/2-like [K11252]
* 105296306: histone H2B type 1 isoform X1 [K11252]
* 105296307: histone H4 [K11254]
* 105296311: histone H4 [K11254]
* 105296318: histone H2B type 1 [K11252]
* 105296327: histone H2B type 1-A [K11252]
* CREB3L4 (105296460): cyclic AMP-responsive element-binding protein 3-like protein 4 [K09048]
* RBL1 (105296511): retinoblastoma-like protein 1 [K04681]
* SRC (105296513): proto-oncogene tyrosine-protein kinase Src [K05704; EC 2.7.10.2]
* EGR3 (105296527): early growth response protein 3 isoform X1 [K12497]
* NRAS (105296550): GTPase NRas isoform X1 [K07828]
* PIK3R2 (105296605): phosphatidylinositol 3-kinase regulatory subunit beta [K02649]
* JAK3 (105296612): tyrosine-protein kinase JAK3 [K11218; EC 2.7.10.2]
* CHEK1 (105296813): serine/threonine-protein kinase Chk1 [K02216; EC 2.7.11.1]
* RANBP1 (105296840): ran-specific GTPase-activating protein isoform X1 [K15306]
* HDAC3 (105297029): histone deacetylase 3 [K11404; EC 3.5.1.98]
* CDC20 (105297086): cell division cycle protein 20 homolog [K03363]
* 105297140: phosphatidylinositol 3-kinase regulatory subunit gamma isoform X1 [K02649]
* HDAC7 (105297500): histone deacetylase 7 isoform X1 [K11408; EC 3.5.1.98]
* DDB1 (105297773): DNA damage-binding protein 1 [K10610]
* BAD (105297848): bcl2-associated agonist of cell death [K02158]
* RELA (105297999): transcription factor p65 [K04735]
* EP300 (105298051): histone acetyltransferase p300 isoform X1 [K04498; EC 2.3.1.48]
* ATF4 (105298070): cyclic AMP-dependent transcription factor ATF-4 [K04374]
* CASP8 (105298127): caspase-8 [K04398; EC 3.4.22.61]
* RBPJL (105298219): recombining binding protein suppressor of hairless-like protein isoform X1 [K06053]
* YWHAB (105298225): 14-3-3 protein beta/alpha [K16197]
* JAK1 (105298360): tyrosine-protein kinase JAK1 isoform X1 [K11217; EC 2.7.10.2]
* CREB1 (105298404): cyclic AMP-responsive element-binding protein 1 isoform X1 [K05870]
* CDKN2B (105298440): cyclin-dependent kinase 4 inhibitor B isoform X4 [K04685]
* TRAF2 (105298613): TNF receptor-associated factor 2 [K03173; EC 2.3.2.27]
* CDK1 (105298804): cyclin-dependent kinase 1 [K02087; EC 2.7.11.22, 2.7.11.23]
* EGR2 (105298813): E3 SUMO-protein ligase EGR2 isoform X1 [K12496]
* TRAF3 (105299274): TNF receptor-associated factor 3 isoform X1 [K03174]
* IL6ST (105299364): interleukin-6 receptor subunit beta isoform X1 [K05060]
* PIK3R1 (105299371): phosphatidylinositol 3-kinase regulatory subunit alpha isoform X3 [K02649]
* YWHAG (105299698): 14-3-3 protein gamma [K16198]
* GTF2E2 (105299904): transcription initiation factor IIE subunit beta [K03137]
* RB1 (105300023): retinoblastoma-associated protein [K06618]
* HNRNPK (105300036): heterogeneous nuclear ribonucleoprotein K isoform X1 [K12886]
* ACTN4 (105300184): alpha-actinin-4 isoform X1 [K05699]
* SYK (105300248): tyrosine-protein kinase SYK isoform X1 [K05855; EC 2.7.10.2]
* GTF2E1 (105300321): general transcription factor IIE subunit 1 [K03136]
* GTF2H2 (105300505): general transcription factor IIH subunit 2 [K03142]
* POLB (105300524): DNA polymerase beta [K02330; EC 2.7.7.7, 4.2.99.-]
* VDAC3 (105300538): voltage-dependent anion-selective channel protein 3 isoform X1 [K15041]
* 105301000: bcl-2 homologous antagonist/killer [K14021]
* C3 (105301109): complement C3 [K03990]
* MDM2 (105301329): E3 ubiquitin-protein ligase Mdm2 [K06643; EC 2.3.2.27]
* IRF3 (105301733): interferon regulatory factor 3 [K05411]
* BAX (105301762): apoptosis regulator BAX isoform X1 [K02159]
* SCRIB (105302012): protein scribble homolog [K16175]
* CCNA2 (105302217): cyclin-A2 [K06627]
* RHOA (105302383): transforming protein RhoA [K04513]
* IKBKG (105302532): NF-kappa-B essential modulator [K07210]
* PKM (105302589): pyruvate kinase PKM isoform X1 [K00873; EC 2.7.1.40]
* CDK2 (105302600): cyclin-dependent kinase 2 isoform X1 [K02206; EC 2.7.11.22]
* ATP6V0D2 (105302744): V-type proton ATPase subunit d 2 [K02146]
* CDKN1B (105302792): cyclin-dependent kinase inhibitor 1B [K06624]
* 105302803: histone H4 [K11254]
* YWHAZ (105302907): 14-3-3 protein zeta/delta [K16197]
* DNAJA3 (105303089): dnaJ homolog subfamily A member 3, mitochondrial isoform X1 [K09504]
* CREBBP (105303098): CREB-binding protein [K04498; EC 2.3.1.48]
* NFKBIA (105303182): NF-kappa-B inhibitor alpha [K04734]
* JUN (105303436): transcription factor AP-1 [K04448]
* HDAC5 (105303496): histone deacetylase 5 isoform X1 [K11406; EC 3.5.1.98]
* TBP (105303723): TATA-box-binding protein [K03120]
* 105303775: uncharacterized protein LOC105303775 [K11252]
* GTF2H1 (105303902): general transcription factor IIH subunit 1 isoform X1 [K03141]
* MAD1L1 (105304456): mitotic spindle assembly checkpoint protein MAD1 isoform X2 [K06679]
* MAPK3 (105304566): mitogen-activated protein kinase 3 isoform X1 [K04371; EC 2.7.11.24]
* 105305213: histone deacetylase 4 [K11406; EC 3.5.1.98]
* UBR4 (105305252): E3 ubiquitin-protein ligase UBR4 [K10691; EC 2.3.2.27]
* ATF6B (105305286): cyclic AMP-dependent transcription factor ATF-6 beta isoform X1 [K09049]
* 105305341: HLA class I histocompatibility antigen, B-14 alpha chain-like [K06751]
* TRADD (105305700): tumor necrosis factor receptor type 1-associated DEATH domain protein [K03171]
* ATP6V0D1 (105305719): V-type proton ATPase subunit d 1 isoform X1 [K02146]
* VAC14 (105305833): protein VAC14 homolog isoform X1 [K15305]
* DDX3X (105305907): ATP-dependent RNA helicase DDX3X isoform X1 [K11594; EC 5.6.2.7]
* HRAS (105305933): GTPase HRas isoform X1 [K02833]
* IRF7 (105305954): interferon regulatory factor 7 [K09447]
* SP100 (105306133): nuclear autoantigen Sp-100 isoform X1 [K15413]
* UBE3A (105306172): ubiquitin-protein ligase E3A [K10587; EC 2.3.2.26]
* DLG1 (105306273): disks large homolog 1 isoform X1 [K12076]
* STAT3 (105306294): signal transducer and activator of transcription 3 isoform X1 [K04692]
* KAT2A (105306301): histone acetyltransferase KAT2A isoform X1 [K06062; EC 2.3.1.48]
* 105306335: signal transducer and activator of transcription 5A-like [K11223]
* 105306336: signal transducer and activator of transcription 5B [K11224]
* CREB3 (105306466): cyclic AMP-responsive element-binding protein 3 isoform X1 [K09048]
* HPN (105306622): serine protease hepsin [K08665; EC 3.4.21.106]
* CREB3L3 (105306745): cyclic AMP-responsive element-binding protein 3-like protein 3 [K09048]
* 105307128: G1/S-specific cyclin-D1 [K04503]
* PIK3CD (105307215): phosphatidylinositol 4,5-bisphosphate 3-kinase catalytic subunit delta isoform isoform X1 [K00922; EC 2.7.1.153]
* CDK4 (105307393): cyclin-dependent kinase 4 isoform X2 [K02089; EC 2.7.11.22]
* SKP2 (105307445): S-phase kinase-associated protein 2 isoform X2 [K03875]
* PIK3CA (105307575): phosphatidylinositol 4,5-bisphosphate 3-kinase catalytic subunit alpha isoform [K00922; EC 2.7.1.153]
* HDAC8 (105307757): histone deacetylase 8 isoform X1 [K11405; EC 3.5.1.98]
* ACTN1 (105308049): alpha-actinin-1 isoform X1 [K05699]
* GTF2H4 (105308133): general transcription factor IIH subunit 4 [K03144]
* MRPS18B (105308147): 28S ribosomal protein S18b, mitochondrial isoform X1 [K16174]
* HDAC10 (105308284): histone deacetylase 10 isoform X2 [K18671; EC 3.5.1.98]
* YWHAH (105308338): 14-3-3 protein eta [K16198]
* PRKACA (105308501): cAMP-dependent protein kinase catalytic subunit alpha [K04345; EC 2.7.11.11]
* 105308687: histone H2B type 2-E [K11252]
* CCNE2 (105308799): G1/S-specific cyclin-E2 isoform X1 [K06626]
* MAPKAPK2 (105308925): MAP kinase-activated protein kinase 2 isoform X1 [K04443; EC 2.7.11.1]
* PIK3CB (105308956): phosphatidylinositol 4,5-bisphosphate 3-kinase catalytic subunit beta isoform isoform X2 [K00922; EC 2.7.1.153]
* TBPL2 (105309091): TATA box-binding protein-like protein 2 [K03120]
* IRF9 (105309384): interferon regulatory factor 9 isoform X1 [K04693]
* 105309601: patr class I histocompatibility antigen, A-2 alpha chain-like [K06751]
* NFKB2 (105309663): nuclear factor NF-kappa-B p100 subunit isoform X1 [K04469]
* 105309848: HLA class I histocompatibility antigen, B-38 alpha chain-like isoform X2 [K06751]
* 105309864: HLA class I histocompatibility antigen, B-54 alpha chain-like [K06751]
* 105309974: histone H2B type 2-F [K11252]
* 105309978: histone H2B type 2-E [K11252]
* HDAC6 (105310009): histone deacetylase 6 isoform X2 [K11407; EC 3.5.1.98]
* 105310129: HLA class I histocompatibility antigen, B-40 alpha chain-like [K06751]
* 105310606: late histone H2B.L4-like [K11252]
* 105311111: histone H2B type 1-A [K11252]
* 105311216: cyclin-dependent kinase inhibitor 2B [K04685]
* 105311488: histone H2B, gonadal-like [K11252]
* 105311489: histone H2B, gonadal-like [K11252]
* 105311490: late histone H2B.L4-like [K11252]
* 105311491: histone H2B-like [K11252]
* 105311492: histone H2B-like [K11252]
* 105311720: histone H2B type 1-K [K11252]
* 105311725: HLA class I histocompatibility antigen, B-54 alpha chain-like [K06751]
* 105311756: histone H2B, sperm-like [K11252]
* 105311769: histone H2B type 1-K-like [K11252]
* 111728746: bcl-2 homologous antagonist/killer-like [K14021]
* 111739453: histone H2B-like [K11252]
* 111743870: histone H4 [K11254]

Name of this pathway: Viral carcinogenesis - Pteropus vampyrus (large flying fox)
KEGG pathway pvp05203
Class: Human Diseases > Cancer: overview

There is a strong association between viruses and the development of human malignancies. We now know that at least six human viruses, Epstein-Barr virus (EBV), hepatitis B virus (HBV), hepatitis C virus (HCV), human papilloma virus (HPV), human T-cell lymphotropic virus (HTLV-1) and Kaposi's associated sarcoma virus (KSHV) contribute to 10-15% of the cancers worldwide. Via expression of many potent oncoproteins, these tumor viruses promote an aberrant cell-proliferation via modulating cellular cell-signaling pathways and escape from cellular defense system such as blocking apoptosis. Human tumor virus oncoproteins can also disrupt pathways that are necessary for the maintenance of the integrity of host cellular genome. Viruses that encode such activities can contribute to initiation as well as progression of human cancers.

Related pathways:
* Basal transcription factors; PPAR signaling pathway; MAPK signaling pathway; Chemokine signaling pathway; NF-kappa B signaling pathway; Cell cycle; p53 signaling pathway; Lysosome biogenesis; PI3K-Akt signaling pathway; Apoptosis; JAK-STAT signaling pathway; B cell receptor signaling pathway; Regulation of actin cytoskeleton; Hepatitis C; Hepatitis B; Human papillomavirus infection; Human T-cell leukemia virus 1 infection; Kaposi sarcoma-associated herpesvirus infection; Epstein-Barr virus infection
